# Multi-process regulation > phosphatidylinositol and inositol phosphate system > degradation > SAC phosphoinositide phosphatase activities

Organism: Oryza brachyantha
Source: MapMan bin assignment (PLAZA 5.0)

Multi-process regulation > phosphatidylinositol and inositol phosphate system > degradation > SAC phosphoinositide phosphatase activities > SAC-group-I phosphoinositide 3,5-phosphatase (4):
LOC102706203 LOC102711235 LOC102711822 LOC102713329

Multi-process regulation > phosphatidylinositol and inositol phosphate system > degradation > SAC phosphoinositide phosphatase activities > SAC-group-II  phosphoinositide 3-/4-phosphatase (3):
OB02G27900 LOC102720088 LOC102707197

Multi-process regulation > phosphatidylinositol and inositol phosphate system > degradation > SAC phosphoinositide phosphatase activities > SAC-group-III phosphoinositide phosphatase (1):
LOC102716909

Identifier: 27.5.2.7
Parent bin: Multi-process regulation > phosphatidylinositol and inositol phosphate system > degradation
Child terms with annotated genes: Multi-process regulation > phosphatidylinositol and inositol phosphate system > degradation > SAC phosphoinositide phosphatase activities > SAC-group-I phosphoinositide 3,5-phosphatase (4); Multi-process regulation > phosphatidylinositol and inositol phosphate system > degradation > SAC phosphoinositide phosphatase activities > SAC-group-II  phosphoinositide 3-/4-phosphatase (3); Multi-process regulation > phosphatidylinositol and inositol phosphate system > degradation > SAC phosphoinositide phosphatase activities > SAC-group-III phosphoinositide phosphatase (1)
